A KEGG organism pathway
Organism: Beijerinckia indica (Prokaryotes > Bacteria > Alphaproteobacteria > Beijerinckia)
Derived from the reference map by orthology, which does not show that the pathway is active here.

Interactions and regulation (reference wiring, genes placed by orthology):
  Bind_0123 [acrA] group (Bind_0123 [acrA], Bind_2450 [acrA], Bind_2877 [acrA], Bind_3091 [acrA]) binds Bind_0122 [acrB] group (Bind_0122 [acrB], Bind_2449 [acrB], Bind_2878 [acrB], Bind_3092 [acrB]).
  The complex of Bind_0123 [acrA] group + Bind_0122 [acrB] group binds Bind_0193 [tolC]/Bind_1725 [tolC]/Bind_3231 [tolC].

Genes:
  Bind_0933: N-acetylmuramoyl-L-alanine amidase [K01448; EC 3.5.1.28]
  Bind_0052: ErfK/YbiS/YcfS/YnhG family protein [K19236]
  Bind_0324: ErfK/YbiS/YcfS/YnhG family protein [K19236]
  Bind_0453: ErfK/YbiS/YcfS/YnhG family protein [K19236]
  Bind_1783: ErfK/YbiS/YcfS/YnhG family protein [K19236]
  Bind_1733: protease Do [K04771; EC 3.4.21.107]
  Bind_2235: protease Do [K04771; EC 3.4.21.107]
  Bind_0123: efflux transporter, RND family, MFP subunit [K03585]
  Bind_2450: efflux transporter, RND family, MFP subunit [K03585]
  Bind_2877: efflux transporter, RND family, MFP subunit [K03585]
  Bind_3091: efflux transporter, RND family, MFP subunit [K03585]
  Bind_0122: acriflavin resistance protein [K18138]
  Bind_2449: transporter, hydrophobe/amphiphile efflux-1 (HAE1) family [K18138]
  Bind_2878: acriflavin resistance protein [K18138]
  Bind_3092: transporter, hydrophobe/amphiphile efflux-1 (HAE1) family [K18138]
  Bind_0193: outer membrane efflux protein [K12340]
  Bind_1725: type I secretion outer membrane protein, TolC family [K12340]
  Bind_3231: type I secretion outer membrane protein, TolC family [K12340]

The pathway described above: Cationic antimicrobial peptide (CAMP) resistance - Beijerinckia indica
KEGG pathway bid01503
Class: Human Diseases > Drug resistance: antimicrobial
